MapMan bin: RNA processing > pre-mRNA splicing > spliceosome assembly and disassembly > RNA helicase activities
Species: Avicennia marina
Database: MapMan bin assignment (PLAZA 5.0)
Identifier: 16.2.7.1
Parent bin: RNA processing > pre-mRNA splicing > spliceosome assembly and disassembly
Child terms with annotated genes: RNA processing > pre-mRNA splicing > spliceosome assembly and disassembly > RNA helicase activities > RNA helicase (Sub2) (3); RNA processing > pre-mRNA splicing > spliceosome assembly and disassembly > RNA helicase activities > RNA helicase (Prp5) (1); RNA processing > pre-mRNA splicing > spliceosome assembly and disassembly > RNA helicase activities > RNA helicase (Prp28) (1); RNA processing > pre-mRNA splicing > spliceosome assembly and disassembly > RNA helicase activities > RNA helicase (Brr2) (2); RNA processing > pre-mRNA splicing > spliceosome assembly and disassembly > RNA helicase activities > RNA helicase (Prp16) (1); RNA processing > pre-mRNA splicing > spliceosome assembly and disassembly > RNA helicase activities > RNA helicase (Prp22) (1)

RNA processing > pre-mRNA splicing > spliceosome assembly and disassembly > RNA helicase activities > RNA helicase (Sub2) (3):
MSTRG.26002, MSTRG.9433, MSTRG.14091

RNA processing > pre-mRNA splicing > spliceosome assembly and disassembly > RNA helicase activities > RNA helicase (Prp5) (1):
- MSTRG.19133

RNA processing > pre-mRNA splicing > spliceosome assembly and disassembly > RNA helicase activities > RNA helicase (Prp28) (1):
- MSTRG.8062

RNA processing > pre-mRNA splicing > spliceosome assembly and disassembly > RNA helicase activities > RNA helicase (Brr2) (2):
MSTRG.4451, MSTRG.1010

RNA processing > pre-mRNA splicing > spliceosome assembly and disassembly > RNA helicase activities > RNA helicase (Prp16) (1):
- MSTRG.13314

RNA processing > pre-mRNA splicing > spliceosome assembly and disassembly > RNA helicase activities > RNA helicase (Prp22) (1):
- MSTRG.7741
